MapMan bin: Nutrient uptake > phosphorus assimilation > phosphate uptake > phosphate transporter (PHT1)
Species: Medicago truncatula
Database: MapMan bin assignment (PLAZA 5.0)
Identifier: 25.3.2.1
Parent bin: Nutrient uptake > phosphorus assimilation > phosphate uptake

Genes assigned to this bin (13):
- Medtr1g028600
- Medtr1g043200
- Medtr1g043220
- Medtr1g043290
- Medtr1g069930
- Medtr1g069935
- Medtr1g074930
- Medtr1g074940
- Medtr3g082700
- Medtr4g083960
- Medtr5g068140
- Medtr7g096870
- Medtr7g096880
